One subsystem of EMBL GEMs Rhodococcus yunnanensis NBRC 103083, a genome-scale metabolic model of Rhodococcus yunnanensis NBRC 103083: 3 reactions and 5 genes.
The model file names no subsystems; reactions are grouped by the subsystem or pathway that their identifiers have in BiGG, VMH, KEGG or MetaCyc, so a group may be only a fragment of its pathway.

- NAD+ + R R 2 3 Butanediol <-> H+ + NADH + R Acetoin in the cytosol. R R  butanediol dehydrogenase (EC 1.1.1.4), encoded by WP_072802985.1.
- NADP+ + R Acetoin -> H+ + NADPH + Diacetyl in the cytosol. Acetoin dehydrogenase, encoded by WP_072801555.1.
- CO2 + H2O <-> H+ + Bicarbonate in the cytosol. HCO3 equilibration reaction (EC 4.2.1.1), encoded by WP_072803094.1 or WP_072807329.1 or WP_084727483.1 (can also be spontaneous).

Subsystem: Butanoate metabolism